Organism: Mangrovibacterium diazotrophicum. Proteins placed by automatic annotation (unreviewed entries).

Sub-pathway: UDP from UMP (UMPK route)
Step 1 of 1: UMP kinase (EC 2.7.4.22). Genes: pyrH (BC643_2944, A0A419WAR9)
  UMP + ATP = UDP + ADP [RHEA:24400]

Sub-pathway: CTP from UDP
Step 2 of 2: CTP synthase (glutamine hydrolyzing) (EC 6.3.4.2). Genes: pyrG (BC643_4187, A0A419VWG7)
  UTP + L-glutamine + ATP + H2O = CTP + L-glutamate + ADP + phosphate + 2 H(+) [RHEA:26426]
  UTP + NH4(+) + ATP = CTP + ADP + phosphate + 2 H(+) [RHEA:16597]
  L-glutamine + H2O = L-glutamate + NH4(+) [RHEA:15889]

Pathway: CTP biosynthesis via de novo pathway (pyrimidine metabolism) in Mangrovibacterium diazotrophicum.
